EMBL GEMs Sphingobacterium thalpophilum DSM 11723, a genome-scale metabolic model of Sphingobacterium thalpophilum DSM 11723: subsystems with one or two reactions
The model file names no subsystems; reactions are grouped by the subsystem or pathway that their identifiers have in BiGG, VMH, KEGG or MetaCyc, so a group may be only a fragment of its pathway.

Tyrosine metabolism
- H2O + NAD+ + 2-Hydroxy-5-carboxymethylmuconate-Semialdehyde -> 2 H+ + NADH + 5-Carboxymethyl-2-hydroxymuconate in the cytosol. 4 carboxy 2 hydroxymuconate 6 semialdehyde dehydrogenase (EC 1.2.1.60), no gene assigned.
- 2-Hydroxyhepta-2-4-dienedioate <-> 2-Oxohept-3-ene-1,7-dioate in the cytosol. 2-hydroxyhepta-2,4-diene-1,7-dioate isomerase, encoded by FGL37_RS01835 or FGL37_RS09790.

Fatty Acid Degradation
- Crotonoyl-CoA + H+ + NADH -> Butanoyl-CoA + NAD+ in the cytosol. Acyl-CoA dehydrogenase (butanoyl-CoA) (EC 1.3.99.2), encoded by FGL37_RS23200 or FGL37_RS09510 or FGL37_RS04380 or WP_051606586.1.
- H+ + Trans-Hex-2-enoyl-CoA + NADH -> Hexanoyl-CoA (n-C6:0CoA) + NAD+ in the cytosol. Acyl-CoA dehydrogenase (hexanoyl-CoA) (EC 1.3.1.44), encoded by FGL37_RS23200 or FGL37_RS04380 or WP_051606586.1.

Propanoate metabolism
- ATP + CoA + Propionate (n-C3:0) -> AMP + Propanoyl-CoA + Diphosphate in the cytosol. Acetyl-CoA synthase (propionate) (EC 6.2.1.17), encoded by acs.

Pyruvate Met
- Acetyl phosphate + H2O -> Acetate + H+ + Phosphate in the cytosol. Acylphosphatase (2) (EC 3.6.1.7), encoded by FGL37_RS05295.

Nucleotides
- DAMP + DATP <-> 2 DADP in the cytosol. Adenylate kinase (d form), encoded by FGL37_RS24420.
- ATP + H+ + Sulfate -> Adenosine 5'-phosphosulfate + Diphosphate in the cytosol. Sulfate adenylyltransferase (EC 2.7.7.4), encoded by FGL37_RS21405 and cysD.

Coenzymes and prosthetic groups
- 5-amino-1-(5-phospho-D-ribosyl)imidazole + H2O -> 4-Amino-5-hydroxymethyl-2-methylpyrimidine + Glycolaldehyde + 0.5 O2 + Phosphate in the cytosol. 4 amino 5 hydroxymethyl 2 methylpyrimidine synthetase, encoded by thiC.

IMP Biosynthesis
- 5-amino-1-(5-phospho-D-ribosyl)imidazole + CO2 <-> 5-amino-1-(5-phospho-D-ribosyl)imidazole-4-carboxylate + H+ in the cytosol. Phosphoribosylaminoimidazole carboxylase (EC 4.1.1.21), encoded by FGL37_RS03405 and purE.

TCA cycle
- NAD+ + Dihydrolipoamide -> H+ + NADH + Lipoamide in the cytosol. Pyruvate dehydrogenase (dihydrolipoamide dehydrogenase) reversible (EC 1.8.1.4), encoded by lpdA or lpdA.
- 2-Oxoglutarate + H+ + Lipoamide <-> CO2 + S Succinyldihydrolipoamide in the cytosol. Oxoglutarate dehydrogenase (lipoamide) (EC 1.2.4.2), encoded by FGL37_RS12130.

Glycerolipid metabolism
- D-Glyceraldehyde + H+ + NADPH -> Glycerol + NADP+ in the cytosol. Alcohol dehydrogenase  glycerol  NADP (EC 1.1.1.72), encoded by FGL37_RS24865 or FGL37_RS06215.

Redox Metabolism
- Hydrogen peroxide + Methanol -> Formaldehyde + 2 H2O in the cytosol. Peroxidase (multiple substrates) (EC 1.11.1.7), encoded by katG.
- Formaldehyde + H2O + NAD+ -> Formate + 2 H+ + NADH in the cytosol. Aldehyde dehydrogenase  formaldehyde  NAD (EC 1.2.1.46), encoded by FGL37_RS17175.

Phenylalanine, tyrosine and tryptophan biosynthesis
- Chorismate + Ammonium -> Anthranilate + H+ + H2O + Pyruvate in the cytosol. Anthranilate synthase 2 (EC 4.1.3.27), encoded by FGL37_RS05265 and FGL37_RS05275.

Urea cycle/amino group metabolism
- L-Arginine + H2O -> Ornithine + Urea in the cytosol. Arginase (EC 3.5.3.1), encoded by FGL37_RS19770.

Starch and sucrose metabolism
- H2O + Cellobiose -> 2 D-Glucose in the cytosol. Beta-glucosidase (EC 3.2.1.74), encoded by FGL37_RS04030.
- Maltose + Phosphate -> D-Glucose + Beta D Glucose 1 phosphate in the cytosol. Maltose phosphorylase (EC 2.4.1.8), encoded by FGL37_RS14445.

Transport, ABC system
- ATP [cytosol] + H2O [cytosol] + Choline sulfate [periplasm] -> ADP [cytosol] + H+ [cytosol] + Phosphate [cytosol] + Choline sulfate [cytosol]. Choline sulfate ABC transporter, no gene assigned.

Alternate Carbon and Nitrogen source, Amines and Polyamines Metabolism
- H2O + Choline sulfate -> Choline + H+ + Sulfate in the cytosol. CHOLINE-SULFATASE-RXN (EC 3.1.6.6), encoded by FGL37_RS12640.

Membrane bioenergetics
- 2 H+ [cytosol] + 0.5 O2 [cytosol] + Menaquinol 7 [cytosol] -> H2O [cytosol] + 2 H+ [extracellular space] + Menaquinone 7 [cytosol]. Menaquinol oxidase  71 protons, no gene assigned.
- H+ + NADH + Menaquinone 7 -> NAD+ + Menaquinol 7 in the cytosol. NADH dehydrogenase  Menaquinone 7  no proton, encoded by FGL37_RS13705.

Purine metabolism
- ATP + Deoxyadenosine -> ADP + DAMP + H+ in the cytosol. Deoxyadenosine kinase (EC 2.7.1.76), encoded by FGL37_RS22515.
- ATP + Deoxyguanosine -> ADP + DGMP + H+ in the cytosol. Deoxyguanosine kinase (EC 2.7.1.113, 2.7.1.145, 2.7.1.74), no gene assigned.

Folate biosynthesis
- Dihydroneopterin -> Glycolaldehyde + 2 Amino 4 hydroxy 6 hydroxymethyl 7 8 dihydropteridine in the cytosol. Dihydroneopterin aldolase, encoded by WP_081817904.1.
- Chorismate + Ammonium -> 4-amino-4-deoxychorismate + H2O in the cytosol. PABB (EC 2.6.1.85), encoded by FGL37_RS21320.

UTP/CTP de novo Synthesis
- (S)-Dihydroorotate + Menaquinone 6 <-> Orotate + Menaquinol 6 in the cytosol. DHORD3 (EC 1.3.3.1), encoded by FGL37_RS19470.

Tetrahydrobiopterin
- H+ + NADH + 6,7-Dihydrobiopterin -> NAD+ + Tetrahydrobiopterin in the cytosol. 6,7-dihydropteridine reductase (EC 1.5.1.34), encoded by FGL37_RS23455.

Fatty acid activation
- ATP + CoA + Hexadecanoate (n-C16:0) -> AMP + Palmitoyl-CoA (n-C16:0CoA) + Diphosphate in the cytosol. Fatty acid  CoA ligase  hexadecanoate (EC 6.2.1.3), encoded by FGL37_RS14725 or FGL37_RS02705.

Methane metabolism
- Formate + NAD+ -> CO2 + NADH in the cytosol. Formate dehydrogenase (EC 1.2.1.2), encoded by FGL37_RS19105 and fdhD.

Energy Metabolism
- 2 Fe3+ [extracellular space] + Ubiquinol [cytosol] -> 2 Fe2+ [extracellular space] + 2 H+ [extracellular space] + Ubiquinone [cytosol]. Quinon:iron(III) oxidoreductase, no gene assigned.
- 3 H+ [cytosol] + NADH [cytosol] + Ubiquinone [cytosol] -> NAD+ [cytosol] + 2 H+ [extracellular space] + Ubiquinol [cytosol]. NADH dehydrogenase, encoded by nuoF.

Iron uptake and metabolism
- 2 Flavodoxin semi oxidized + NADPH -> 2 Flavodoxin reduced + H+ + NADP+ in the cytosol. Flavodoxin reductase (NADPH), no gene assigned.

Photosynthesis
- H+ + NADP+ + 2 Reduced ferredoxin <-> NADPH + 2 Oxidized ferredoxin in the cytosol. Ferredoxin---NADP+ reductase (EC 1.18.1.2), no gene assigned.

Glycolysis
- FAD [cytosol] + D-Gluconate [periplasm] <-> FADH2 [cytosol] + 2-Dehydro-D-gluconate [periplasm]. GADktpp (EC 1.1.99.3), encoded by FGL37_RS22915 and FGL37_RS18220.

One carbon pool by folate
- 5,6,7,8-Tetrahydrofolate + S Aminomethyldihydrolipoylprotein -> 5,10-Methylenetetrahydrofolate + Ammonium + Dihydrolipolprotein in the cytosol. Glycine cleavage complex (EC 2.1.2.10), encoded by gcvT or (gcvT and gcvH).

Glucan Metabolism
- 3 H2O + Beta-1,3/1,4-glucan (Barley, n=4, Glc beta1->3,4 Glc) -> 4 D-Glucose in the cytosol. Glucan hydrolysis by beta-1,4- and beta-1,3 glucosidase, encoded by FGL37_RS04030 or FGL37_RS25270.
- 5 H2O + Beta-1,3/1,4-glucan (Barley, n=6, Glc beta1->3,4 Glc) -> 6 D-Glucose in the cytosol. Glucan hydrolysis by beta-1,4- and beta-1,3 glucosidase, encoded by FGL37_RS04030 or FGL37_RS25270.

Glyoxylate and dicarboxylate metabolism
- Glycolate + O2 -> Glyoxylate + Hydrogen peroxide in the cytosol. Glycolate oxidase (EC 1.1.3.15), no gene assigned.
- Glycine + H2O + O2 -> Glyoxylate + Hydrogen peroxide + Ammonium in the cytosol. Glycine oxidase (EC 1.4.3.19, 1.4.3.3), encoded by FGL37_RS19930.

Calvin cycle/Pentose phosphate pathway
- (R)-S-Lactoylglutathione <-> Reduced glutathione + Methylglyoxal in the cytosol. Glyoxalase I; Ni-dependent (EC 4.4.1.5), encoded by FGL37_RS23145.

Glutathione metabolism
- 2 Reduced glutathione + Hydrogen peroxide -> Oxidized glutathione + 2 H2O in the cytosol. Glutathione peridoxase (EC 1.11.1.9), encoded by FGL37_RS21345 or FGL37_RS02685.
- ATP + 2 H2O + 5-Oxoproline -> ADP + L-Glutamate + H+ + Phosphate in the cytosol. 5-Oxoproline amidohydrolase (ATP-hydrolysing) (ir) (EC 3.5.2.9), no gene assigned.

Putative Transporters
- 3-hydroxycinnamic acid [extracellular space] + H+ [extracellular space] <-> 3-hydroxycinnamic acid [cytosol] + H+ [cytosol]. 3-hydroxycinnamic acid transport via proton symport, reversible, encoded by FGL37_RS20670.

Fatty acid elongation
- Acetyl-CoA + 20 H+ + 7 Malonyl-CoA + 14 NADPH -> 7 CO2 + 8 CoA + 6 H2O + Hexadecanoate (n-C16:0) + 14 NADP+ in the cytosol. B-ketoacyl synthetase (palmitate, n-C16:0) (EC 2.3.1.85), encoded by fabF and FGL37_RS12585.

Channel-type facilitator
- Potassium [cytosol] + H+ [extracellular space] -> H+ [cytosol] + Potassium [extracellular space]. Potassium transport out via proton antiport, encoded by mnhG or FGL37_RS10545 or FGL37_RS10555 or FGL37_RS10560 or FGL37_RS10565 or FGL37_RS10570.

Respiratory chain
- D-Lactate + Menaquinone 6 -> Pyruvate + Menaquinol 6 in the cytosol. LDH D1, encoded by WP_081817849.1.

Laminarine Metabolism
- H2O + Laminaribiose -> 2 D-Glucose in the cytosol. Laminaribiase, encoded by FGL37_RS04030.
- 14 H2O + Laminarin (n=30 repeat units, beta -1,3 glc) -> 15 Laminaribiose in the extracellular space. Laminarinase (extracellular), encoded by FGL37_RS25270.

Terpenoid backbone biosynthesis
- 2-C-methyl-D-erythritol 2,4-cyclodiphosphate + NADPH -> 1-hydroxy-2-methyl-2-(E)-butenyl 4-diphosphate + H2O + NADP+ in the cytosol. 2C-methyl-D-erythritol 2,4 cyclodiphosphate dehydratase, encoded by WP_028070631.1.

Inositol phosphate metabolism
- D-Glucose 6-phosphate -> 1D-myo-Inositol 1-phosphate in the cytosol. Myo Inositol 1 phosphate synthase (EC 5.5.1.4), encoded by FGL37_RS16490.

Nicotinate and nicotinamide metabolism
- H+ + Nicotinate + 5-Phospho-alpha-D-ribose 1-diphosphate -> Nicotinate D-ribonucleotide + Diphosphate in the cytosol. NAPRTase (EC 2.4.2.11), encoded by pncB.

Other
- H+ + Ammonia <-> Ammonium in the cytosol. Ammomnium proton dissociation, spontaneous (no gene).

Biomass and maintenance functions
- ATP + H2O -> ADP + H+ + Phosphate in the cytosol. Nucleoside-triphosphatase (ATP) (EC 3.6.4.9), encoded by rsgA or dnaK or ftsH.
- ATP + H2O -> ADP + H+ + Phosphate in the cytosol. ATP maintenance requirement (EC 3.6.1.15, 3.6.1.3, 3.6.1.5), spontaneous (no gene).

Nitrite metabolism
- Nitrate + Reduced thioredoxin -> H2O + Nitrite + Oxidized thioredoxin in the cytosol. NTRARz, encoded by FGL37_RS07755.

Aromatic Compound degradation
- Menaquinone 8 [cytosol] + 4-Hydroxy-benzyl alcohol [periplasm] -> Menaquinol 8 [cytosol] + 4-Hydroxybenzaldehyde [periplasm]. P-cresol methylhydroxylase / 4-hydroxybenzyl alcohol dehydrogenase(membrane bound, enzyme), no gene assigned.

Gluconeogenesis
- H+ + Pyruvate + Lipoamide -> CO2 + S-Acetyldihydrolipoamide in the cytosol. Pyruvate dehydrogenase (lipoamide) (EC 1.2.4.1), encoded by lpdA.
- CoA + S-Acetyldihydrolipoamide <-> Acetyl-CoA + Dihydrolipoamide in the cytosol. Pyruvate dehydrogenase (dihydrolipoamide) reversible (EC 2.3.1.12), no gene assigned.

Homogentisate Pathway
- O2 + L-Phenylalanine + Tetrahydrobiopterin -> H2O + L-Tyrosine + 6,7-Dihydrobiopterin in the cytosol. L-Phenylalanine,tetrahydrobiopterin:oxygen oxidoreductase (4-hydroxylating) Phenylalanine, tyrosine and tryptophan biosynthesis EC:1.14.16.1, encoded by FGL37_RS15510.

Respiration
- ATP + Diphosphate -> ADP + Inorganic triphosphate in the cytosol. Polyphosphate kinase, encoded by ppk1 or ppk2.
- ATP + Phosphate -> ADP + Diphosphate in the cytosol. Polyphosphate kinase, encoded by ppk1 or ppk2.

Vitamin B6 metabolism
- O2 + Pyridoxine -> Hydrogen peroxide + Pyridoxal in the cytosol. Pyridoxine oxidase (EC 1.4.3.5), encoded by pdxH.

Pyridoxine Metabolism
- 2 Hydrogen peroxide + Pyridoxamine -> 2 H2O + Ammonium + 0.5 O2 + Pyridoxal in the cytosol. Pyridoxal oxidase (EC 1.4.3.5), encoded by pdxH.

Alternate Carbon source
- H2O + Raffinose -> D-Fructose + Melibiose in the periplasm. Raffinose hydrolase (EC 3.2.1.26), no gene assigned.

Secondary transporters
- H+ [extracellular space] + D-Sorbitol [extracellular space] -> H+ [cytosol] + D-Sorbitol [cytosol]. D sorbitol transport in via proton symport, encoded by WP_028070375.1.

Alanine, aspartate and glutamate metabolism
- Pyruvate + L-Serine <-> L-Alanine + Hydroxypyruvate in the cytosol. Serine-pyruvate aminotransferase (EC 2.6.1.51), no gene assigned.

Oxidoreduction of electron transfer metabolites
- H+ + NADPH + Succinyl-CoA <-> CoA + NADP+ + Succinic semialdehyde in the cytosol. Succinyl-coA reductase (NADPH) (EC 1.2.1.76), encoded by FGL37_RS11450.

Lipopolysaccharide biosynthesis
- DTDP-L-rhamnose + NADP+ <-> DTDP-4-dehydro-6-deoxy-L-mannose + H+ + NADPH in the cytosol. DTDP-4-dehydrorhamnose reductase (EC 1.1.1.133), encoded by FGL37_RS03465.

Cofactor and Prosthetic Group Metabolism
- Hydrogen peroxide + Reduced thioredoxin -> 2 H2O + Oxidized thioredoxin in the cytosol. Hydrogen peroxide reductase (thioredoxin) (EC 1.11.1.16), encoded by (FGL37_RS22855 and bcp) or (FGL37_RS20760 and FGL37_RS14250) or (trxA and bcp) or (bcp and FGL37_RS13365).

Thiamine metabolism
- H2O + Thiamin -> 4-Amino-5-hydroxymethyl-2-methylpyrimidine + 4-Methyl-5-(2-hydroxyethyl)-thiazole + H+ in the cytosol. Thiaminase (EC 3.5.99.2), encoded by tenA.

Tryptophan metabolism
- 2-Oxoglutarate + L-Tryptophan <-> L-Glutamate + Indolepyruvate in the cytosol. Tryptophan transaminase (EC 2.6.1.27), encoded by FGL37_RS12260 or FGL37_RS17040.

UREA CYCLE
- 2 H+ + H2O + Urea -> CO2 + 2 Ammonium in the cytosol. Urease (EC 3.5.1.5), encoded by (ureA and ureB and ureC) or (FGL37_RS24620 and ureG and FGL37_RS24630 and ureC and WP_028068594.1 and FGL37_RS24635).